# ABI1
Organism: Homo sapiens
Evidence: text mining, prediction, high-throughput screens or automatic expansion of pathway diagrams; not curated as such by hand
Identifier: Q8IZP0
Protein name: Abl interactor 1

Text-mined or predicted regulation:
CAPN2 (Calpain-2 catalytic subunit) acts on ABI1 [REACH; PMID 32673396]
Transcription factors without a cited paper, each regulates transcription of ABI1: CTCF, E2F4, EGR1, ETS1, FOS, FOXA1, SPI1, STAT1, TFAP2C, ZNF263 [PAZAR, DoRothEA confidence D]; HMBOX1 [ReMap, DoRothEA confidence D]
Phosphorylation at Ser216 by CAPN2 [REACH; PMID 32673396]